Organism: Fervidobacterium ngatamarikiense. Proteins placed by automatic annotation (unreviewed entries).

Sub-pathway: S-adenosyl-L-methionine from L-methionine
Step 1 of 1: methionine adenosyltransferase (EC 2.5.1.6). Genes: metK (JM64_04755, A0A172T341)
  L-methionine + ATP + H2O = S-adenosyl-L-methionine + phosphate + diphosphate [RHEA:21080]

Pathway: S-adenosyl-L-methionine biosynthesis (amino-acid biosynthesis) in Fervidobacterium ngatamarikiense.
